Organism: Cyanidioschyzon merolae
Source: MapMan bin assignment (Mercator4 X4, Ensembl Plants 39)

Genes assigned to this bin (1):
- CYME_CMK200C (hypothetical protein)

MapMan bin: Protein translocation > mitochondrion > inner mitochondrion membrane TIM translocation system > Pam16 component
Identifier: 23.2.3.1
Parent bin: Protein translocation > mitochondrion > inner mitochondrion membrane TIM translocation system
